cutin biosynthesis

Organism: Zea mays B97
Source: MaizeGDB_E2P2_B97 E2P2 pathway table (computationally predicted pathway/genome database)

Identifier: PWY-321
Synonyms: cutin monomer biosynthesis
Pathway class: Epidermal Structures; Fatty Acid and Lipid Biosynthesis
Evidence in the reference record: experimental
References: PMID 18440267, 11493698, 17868380, 16404574

Summary (from the reference record of this pathway):
Above-ground epidermal surfaces of vascular plants are covered by a lipophilic layer known as the cuticle. The cuticle functions as a barrier to control the movement of gas, water and solute, as well as plant pathogens. Plant cuticles are composed of cutin and cuticular wax. Cutin is a polymer comprised of cutin monomers that are attached to each other by an ester linkage. Cutin monomers include C16 and C18 fatty acids and their derivatives, and glycerol. Among the fatty acid derivatives, ω-hydroxy-, polyhydroxy-, and epoxy-fatty acids are typical cutin monomers. α,ω-dicarboxylic acids are signatures of suberin (see suberin monomers biosynthesis), and are generally found in trace level in cutin. However, they count for more than 50% of cutin monomers in Arabidopsis. Among the enzymes characterized for the pathway, the Arabidopsis CYP86A8 and CYP94C1 both catalyze ω:-hydroxylation of fatty acids. However they displayed distinct substrate specificities. While, CYP86A8 was capable hydroxylate palmitate and stearate, but not expoxy fatty acids[PMID 11493698], CYP94C1 more effectively metabolized the latter[PMID 17868380]. A CYP P450 activity detected in soybean also had preference towards fatty acid epoxides.

Reactions in order:
1. oleoyl-CoA + H2O => H+ + oleate + coenzyme A (EC 3.1.2.2; RXN-9666)
   enzyme: palmitoyl-CoA hydrolase, encoded by Zm00018ab105420, Zm00018ab150050, Zm00018ab450300
2. oleate + dioxygen + a reduced [NADPH-hemoprotein reductase] => 18-hydroxyoleate + an oxidized [NADPH-hemoprotein reductase] + H2O (EC 1.14.14.80; RXN-16400)
   no enzyme is linked to this step in the database
3. 18-hydroxyoleate + NADP+ => 18-oxo-oleate + NADPH + H+ (EC 1.1.1; RXN-16416)
   no enzyme is linked to this step in the database
4. 18-oxo-oleate + NADP+ + H2O => α,ω-9Z-octadecenedioate + NADPH + 2 H+ (EC 1.2.1; RXN-16417)
   no enzyme is linked to this step in the database
5. a hydroperoxy-fatty-acyl-[lipid] + oleate => 9,10-epoxystearate + a hydroxy-fatty-acyl-[lipid] (EC 1.11.2.3; RXN-9804)
   no enzyme is linked to this step in the database
   follows step 1
6. 9,10-epoxystearate + dioxygen + a reduced [NADPH-hemoprotein reductase] => 9,10-epoxy-18-hydroxystearate + H2O + an oxidized [NADPH-hemoprotein reductase] (EC 1.14.14.80; RXN-9805)
   no enzyme is linked to this step in the database
7. a hydroperoxy-fatty-acyl-[lipid] + 18-hydroxyoleate => 9,10-epoxy-18-hydroxystearate + a hydroxy-fatty-acyl-[lipid] (EC 1.11.2.3; RXN-1064)
   enzyme: plant seed peroxygenase, encoded by Zm00018ab009340, Zm00018ab009370, Zm00018ab030480, Zm00018ab197600, Zm00018ab263760, Zm00018ab263770, Zm00018ab294430, Zm00018ab389230, Zm00018ab389250, Zm00018ab447380
   follows step 2
8. 9,10-epoxy-18-hydroxystearate + H2O => 9,10,18-trihydroxystearate (EC 3.3.2; RXN-1065)
   no enzyme is linked to this step in the database
   follows step 6
9. 9,10-epoxystearate + H2O => (9R,10S)-dihydroxystearate (EC 3.3.2; RXN-9806)
   no enzyme is linked to this step in the database
   follows step 5
10. (9R,10S)-dihydroxystearate + dioxygen + a reduced [NADPH-hemoprotein reductase] => 9,10,18-trihydroxystearate + H2O + an oxidized [NADPH-hemoprotein reductase] (EC 1.14.14.80; RXN-9807)
   no enzyme is linked to this step in the database
11. palmitoyl-CoA + H2O => H+ + palmitate + coenzyme A (EC 3.1.2.2; PALMITOYL-COA-HYDROLASE-RXN)
   no enzyme is linked to this step in the database
12. palmitate + dioxygen + a reduced [NADPH-hemoprotein reductase] => 16-hydroxypalmitate + an oxidized [NADPH-hemoprotein reductase] + H2O (EC 1.14.14.80; RXN-16398)
   no enzyme is linked to this step in the database
13. 16-hydroxypalmitate + NADP+ => H+ + 16-oxo-palmitate + NADPH (EC 1.1.1; RXN-9802)
   no enzyme is linked to this step in the database
14. 16-oxo-palmitate + NADP+ + H2O => 2 H+ + hexadecanedioate + NADPH (EC 1.2.1; RXN-9803)
   no enzyme is linked to this step in the database
15. 16-hydroxypalmitate + coenzyme A + ATP => 16-hydroxypalmitoyl-CoA + diphosphate + AMP (EC 6.2.1.3; RXN-16389)
   enzyme: long-chain-fatty-acid--CoA ligase, encoded by Zm00018ab085230, Zm00018ab096150, Zm00018ab122200, Zm00018ab157380, Zm00018ab161810, Zm00018ab161970, Zm00018ab163380, Zm00018ab203550, Zm00018ab204310, Zm00018ab208570, Zm00018ab209640, Zm00018ab394360, Zm00018ab423900, Zm00018ab427150, Zm00018ab431250, Zm00018ab437580, Zm00018ab455500
   follows step 12
16. 16-hydroxypalmitoyl-CoA + NADPH + dioxygen + H+ => 10,16-dihydroxypalmitoyl-CoA + NADP+ + H2O (EC 1.14.13; RXN-1062)
   no enzyme is linked to this step in the database

Genes (30): Zm00018ab105420, Zm00018ab150050, Zm00018ab450300, Zm00018ab009340, Zm00018ab009370, Zm00018ab030480, Zm00018ab197600, Zm00018ab263760, Zm00018ab263770, Zm00018ab294430, Zm00018ab389230, Zm00018ab389250, Zm00018ab447380, Zm00018ab085230, Zm00018ab096150, Zm00018ab122200, Zm00018ab157380, Zm00018ab161810, Zm00018ab161970, Zm00018ab163380, Zm00018ab203550, Zm00018ab204310, Zm00018ab208570, Zm00018ab209640, Zm00018ab394360, Zm00018ab423900, Zm00018ab427150, Zm00018ab431250, Zm00018ab437580, Zm00018ab455500
